Organism: Rosa chinensis
Source: RchinensisCyc enzyme list, placed on PMN pathways by enzyme name (computationally predicted pathway/genome database)

Steps:
1. S-adenosyl-L-methionine + O-phosphoethanolamine => H+ + S-adenosyl-L-homocysteine + N-methylethanolamine phosphate (EC 2.1.1.103)
   enzyme: phosphoethanolamine N-methyltransferase, encoded by RcHm_v2.0_Chr2g0173431, RcHm_v2.0_Chr6g0286861, RcHm_v2.0_Chr6g0287841, RcHm_v2.0_Chr5g0029261, RcHm_v2.0_Chr3g0488691, RcHm_v2.0_Chr4g0393501, RcHm_v2.0_Chr7g0178471, RcHm_v2.0_Chr1g0368331
2. S-adenosyl-L-methionine + N-methylethanolamine phosphate => H+ + N-dimethylethanolamine phosphate + S-adenosyl-L-homocysteine (EC 2.1.1.103)
   no enzyme is linked to this step in the database
3. H+ + N-dimethylethanolamine phosphate + CTP => CDP-N-dimethylethanolamine + diphosphate (EC 2.7.7)
   no enzyme is linked to this step in the database
4. CDP-N-dimethylethanolamine + a 1,2-diacyl-sn-glycerol => a phosphatidyl-N-dimethylethanolamine + CMP + H+ (EC 2.7.8)
   no enzyme is linked to this step in the database
5. S-adenosyl-L-methionine + a phosphatidyl-N-dimethylethanolamine => a phosphatidylcholine + S-adenosyl-L-homocysteine + H+ (EC 2.1.1.71)
   no enzyme is linked to this step in the database

Genes (8): RcHm_v2.0_Chr2g0173431, RcHm_v2.0_Chr6g0286861, RcHm_v2.0_Chr6g0287841, RcHm_v2.0_Chr5g0029261, RcHm_v2.0_Chr3g0488691, RcHm_v2.0_Chr4g0393501, RcHm_v2.0_Chr7g0178471, RcHm_v2.0_Chr1g0368331

Pathway name: phosphatidylcholine biosynthesis IV

Identifier: PWY4FS-4
Pathway class: Phosphatidylcholine Biosynthesis
Evidence in the reference record: experimental
References: PMID 7998981, 16666464, 16666397

Summary (from the reference record of this pathway):
Phosphatidylcholine is one of the major constituents of membrane phospholipids (see superpathway of phospholipid biosynthesis II (plants)). The phosphatidylcholine biosynthetic pathways vary among different organisms. There are at least four alternative routes have been reported in plants. Two additional routes were reported in animals[PMID 438165] and bacteria[PMID 10858449]. 1) The Kennedy pathway (phosphatidylcholine biosynthesis I) depends on choline kinase and on the availability of choline. 2) The second pathway (phosphatidylcholine biosynthesis II) depends on three consecutive N-methylation steps that are carried out on phospho-bases, phosphoethanolamine, phospho-N-methylethanolamine, and phospho-N-dimethylethanolamine. 3) The third pathway (phosphatidylcholine biosynthesis IV) depends on an initial N-methylation with phospho-base phosphoethanolamine, and followed by two downstream N-methylations on phosphatidyl-bases, phosphatidyl-N-methylethanolamine and phosphatidyl-N-dimethylethanolamine. In plants, phosphatidyl-N-methylethanolamine is believed to be derived from CDP-methylethanolamine, whereas in animals, it is a direct methylation product from phosphatidylethanolamine[PMID 438165]. 4) The forth pathway (depicted here) depends on two N-methylations with phospho-base phosphoethanolamine and phospho-N-methylethanolamine, followed by a downstream N-methylation on phosphatidyl-base phosphatidyl-N-dimethylethanolamine. Radio tracer experiments with crude cell extracts suggested such a pathway in carrot[PMID 16666464] and in olive[PMID 7998981].
